L-cysteine biosynthesis in Rhodovulum adriaticum

Class: Amino-acid biosynthesis. Proteins placed by automatic annotation (unreviewed entries).

Sub-pathway: L-cysteine from L-serine
Step 1 of 2: serine O-acetyltransferase (EC 2.3.1.30). Genes: EV656_103217 (A0A4R2NVM4)
  L-serine + acetyl-CoA = O-acetyl-L-serine + CoA [RHEA:24560]
